MapMan bin: Chromatin organisation > nucleosome remodeling > INO80 chromatin remodeling complex > component ARP8
Species: Spirodela polyrhiza
Database: MapMan bin assignment (MapMan store resource 545)
Identifier: 12.4.3.3
Parent bin: Chromatin organisation > nucleosome remodeling > INO80 chromatin remodeling complex

Genes assigned to this bin (1):
- spipo12g0023800
